A KEGG organism pathway
Organism: Sphingosinithalassobacter sp. LHW66-3 (Prokaryotes > Bacteria > Alphaproteobacteria > Sphingosinithalassobacter)
Derived from the reference map by orthology, which does not show that the pathway is active here.
Only part of this genome's gene assignments is listed here.

[Reactions]
O-Phospho-4-hydroxy-L-threonine => 2-Amino-3-oxo-4-phosphonooxybutyrate. O-Phospho-4-hydroxy-L-threonine + NAD+ <=> 2-Amino-3-oxo-4-phosphonooxybutyrate + NADH + H+ (R05681, EC 1.1.1.262). Catalysed by 4-hydroxythreonine-4-phosphate dehydrogenase: pdxA (ACQ450_03300).
2-Amino-3-oxo-4-phosphonooxybutyrate => 3-Amino-2-oxopropyl phosphate. 2-Amino-3-oxo-4-phosphonooxybutyrate <=> 3-Amino-2-oxopropyl phosphate + CO2 (R07406, EC 1.1.1.262). Catalysed by 4-hydroxythreonine-4-phosphate dehydrogenase: pdxA.

This pathway is Vitamin B6 metabolism - Sphingosinithalassobacter sp. LHW66-3.
KEGG pathway splw00750
Class: Metabolism > Metabolism of cofactors and vitamins
